Cell cycle organisation > mitosis and meiosis > chromosome segregation > kinetochore proteins > kinetochore assembly protein (CENP-C)
Chlamydomonas reinhardtii, MapMan bin assignment (PLAZA 5.0)

Identifier: 13.3.2.3.1
Parent bin: Cell cycle organisation > mitosis and meiosis > chromosome segregation > kinetochore proteins

Genes assigned to this bin (1):
- CHLRE_02g079250v5 (uncharacterized protein)
